Organism: Flavobacterium reichenbachii. Proteins placed by automatic annotation (unreviewed entries).

Member: anhydro-N-acetylmuramic acid kinase (EC 2.7.1.170). Genes: anmK (IW19_12455, A0A085ZPC6)
  1,6-anhydro-N-acetyl-beta-muramate + ATP + H2O = N-acetyl-D-muramate 6-phosphate + ADP + H(+) [RHEA:24952]

Pathway: peptidoglycan recycling (cell wall biogenesis) in Flavobacterium reichenbachii.
